Glyoxylate Metabolism in Streptomyces guanduensis CGMCC 4 2022
Subsystem of EMBL GEMs Streptomyces guanduensis CGMCC 4 2022, a genome-scale metabolic model of Streptomyces guanduensis CGMCC 4 2022. It holds 3 reactions and 3 genes.
The model file names no subsystems; reactions are grouped by the subsystem or pathway that their identifiers have in BiGG, VMH, KEGG or MetaCyc, so a group may be only a fragment of its pathway.

reaction | equation | compartment | EC | gene rule | PMID
GLXCL: Glyoxalate carboligase | 2 Glyoxylate + H+ => 2-Hydroxy-3-oxopropanoate + CO2 | cytosol | 4.1.1.47 | WP_093786380.1 | -
GLYCK: Glycerate kinase | ATP + (R)-Glycerate => 3-Phospho-D-glycerate + ADP + H+ | cytosol | 2.7.1.31 | WP_093786317.1 | -
GLYCLTDx: Glycolate dehydrogenase (NAD) | Glyoxylate + H+ + NADH => Glycolate + NAD+ | cytosol | 1.1.1.79 | WP_093784325.1 | -

Genes: WP_093786380.1, WP_093786317.1, WP_093784325.1